Organism: Chaetorhynchus papuensis. Proteins placed by automatic annotation (unreviewed entries).

Member: gluconokinase (EC 2.7.1.12). Genes: Idnk (CHAPAP_R04483, A0A7K8IT90)
  D-gluconate + ATP = 6-phospho-D-gluconate + ADP + H(+) [RHEA:19433]

Pathway: D-gluconate degradation (carbohydrate acid metabolism) in Chaetorhynchus papuensis.
